Organism: Coffea canephora
Source: MapMan bin assignment (PLAZA 5.0)

Threonine reactive imine intermediate deaminase (1):
Cc05_g13680

Acetolactate synthase complex (3):
Cc03_g15310, Cc10_g00510, Cc09_g04290

Reductoisomerase (1):
Cc05_g08250

Dehydratase (2):
Cc02_g25590, Cc03_g07310

Aminotransferase (2):
Cc07_g07510 Cc10_g07820

MapMan bin: Amino acid metabolism > biosynthesis > aspartate family > aspartate-derived amino acids > isoleucine
Identifier: 4.1.2.2.8
Parent bin: Amino acid metabolism > biosynthesis > aspartate family > aspartate-derived amino acids
Child terms with annotated genes: Amino acid metabolism > biosynthesis > aspartate family > aspartate-derived amino acids > isoleucine > threonine reactive imine intermediate deaminase (RidA) (1); Amino acid metabolism > biosynthesis > aspartate family > aspartate-derived amino acids > isoleucine > acetolactate synthase complex (3); Amino acid metabolism > biosynthesis > aspartate family > aspartate-derived amino acids > isoleucine > ketol-acid reductoisomerase (1); Amino acid metabolism > biosynthesis > aspartate family > aspartate-derived amino acids > isoleucine > dihydroxy-acid dehydratase (2); Amino acid metabolism > biosynthesis > aspartate family > aspartate-derived amino acids > isoleucine > valine/leucine/isoleucine aminotransferase (2)
